# Cell cycle - Caulobacter - Mesorhizobium amorphae
KEGG pathway mamo04112
Organism: Mesorhizobium amorphae (Prokaryotes > Bacteria > Alphaproteobacteria > Mesorhizobium)
The steps and any description are KEGG's general ones. This genome's genes are matched to them by orthology.
Class: Cellular Processes > Cell growth and death

[Interactions and regulation (reference wiring, genes placed by orthology)]
A6B35_07700 [dnaA] induces expression of A6B35_07955 [gcrA], A6B35_07860 [podJ] and A6B35_13235 [dnaB].
A6B35_07860 [podJ] binds A6B35_12675 [pleC]/A6B35_18945 [pleC].
A6B35_12675 [pleC]/A6B35_18945 [pleC] activates pleD by phosphorylation.
A6B35_12675 [pleC]/A6B35_18945 [pleC] inhibits A6B35_20650 [divK] by dephosphorylation.
A6B35_12675 [pleC]/A6B35_18945 [pleC] binds A6B35_12520 [divJ].
A6B35_20650 [divK] inhibits A6B35_18230 [cckA].
A6B35_18230 [cckA] activates A6B35_26900 [chpT] by phosphorylation.
A6B35_26900 [chpT] activates A6B35_26910 [ctrA] by phosphorylation.
A6B35_26900 [chpT] inhibits A6B35_27980 [cpdR] by phosphorylation.
A6B35_26910 [ctrA] induces expression of A6B35_20650 [divK], A6B35_22960 [ftsQ], A6B35_22950 [ftsZ]/A6B35_23925 [ftsZ], A6B35_22955 [ftsA], A6B35_22985 [ftsW], A6B35_22980 [murG], A6B35_11930 [ccrM], A6B35_00335 [flp] group (A6B35_00335 [flp], A6B35_07745 [flp], A6B35_08945 [flp], A6B35_08950 [flp], A6B35_18540 [flp]), pleD and A6B35_01945 [rcdA].
A6B35_26910 [ctrA] represses expression of A6B35_07860 [podJ].
A6B35_12520 [divJ] activates A6B35_20650 [divK] and pleD by phosphorylation.
A6B35_07955 [gcrA] induces expression of A6B35_26910 [ctrA], A6B35_07860 [podJ] and A6B35_12675 [pleC]/A6B35_18945 [pleC].
A6B35_07955 [gcrA] represses expression of A6B35_13235 [dnaB].
A6B35_17465 [lon] inhibits A6B35_11930 [ccrM].
The complex of clpP/A6B35_18315 [clpP] + A6B35_17460 [clpX] inhibits A6B35_26910 [ctrA].
The complex of clpP/A6B35_18315 [clpP] + A6B35_17460 [clpX] inhibits A6B35_27980 [cpdR].

[Genes]
A6B35_17465: endopeptidase La [K01338; EC 3.4.21.53]
clpP (A6B35_17455): ATP-dependent Clp protease proteolytic subunit [K01358; EC 3.4.21.92]
A6B35_18315: ATP-dependent Clp protease proteolytic subunit [K01358; EC 3.4.21.92]
A6B35_07700: chromosomal replication initiation protein DnaA [K02313]
A6B35_13235: replicative DNA helicase [K02314; EC 5.6.2.3]
pleD (A6B35_20645): PleD family two-component system response regulator [K02488; EC 2.7.7.65]
A6B35_22980: UDP-N-acetylglucosamine--N-acetylmuramyl-(pentapeptide) pyrophosphoryl-undecaprenol N-acetylglucosamine transferase [K02563; EC 2.4.1.227]
A6B35_00335: pilus assembly protein PilA [K02651]
A6B35_07745: fimbrial protein [K02651]
A6B35_08945: pilin [K02651]
A6B35_08950: pilin [K02651]
A6B35_18540: pilin [K02651]
A6B35_22950: cell division protein FtsZ [K03531]
A6B35_23925: cell division protein FtsZ [K03531]
A6B35_17460: ATP-dependent Clp protease ATP-binding subunit ClpX [K03544]
A6B35_22985: cell division protein FtsW [K03588; EC 2.4.99.28]
A6B35_22960: cell division protein FtsQ [K03589]
A6B35_22955: cell division protein FtsA [K03590]
A6B35_12675: PAS domain-containing sensor histidine kinase [K07716; EC 2.7.13.3]
A6B35_18945: two-component sensor histidine kinase [K07716; EC 2.7.13.3]
A6B35_12520: PAS domain-containing sensor histidine kinase [K11357; EC 2.7.13.3]
A6B35_20650: two-component system response regulator [K11443]
A6B35_18800: RIP metalloprotease RseP [K11749; EC 3.4.24.-]
A6B35_11930: modification methylase [K13581; EC 2.1.1.72]
A6B35_07860: localization factor PodJL [K13582]
A6B35_07955: GcrA cell cycle regulator [K13583]
A6B35_26910: DNA-binding response regulator [K13584]
A6B35_18230: hybrid sensor histidine kinase/response regulator [K13587; EC 2.7.13.3]
A6B35_26900: histidine phosphotransferase [K13588]
A6B35_27980: MFS transporter [K13589]
A6B35_01945: regulator of CtrA degradation [K13592]
